Organism: Francisella tularensis subsp. novicida U112. Proteins placed by automatic annotation (unreviewed entries).

Sub-pathway: (S)-tetrahydrodipicolinate from L-aspartate
Step 1 of 4: aspartate kinase (EC 2.7.2.4). Genes: lysC (FTN_1730, A0Q8L7)
  L-aspartate + ATP = 4-phospho-L-aspartate + ADP [RHEA:23776]
Step 1 of 4: aspartate kinase (EC 2.7.2.4); homoserine dehydrogenase (EC 1.1.1.3). Genes: thrA (FTN_0525, A0Q5A5)
  L-aspartate + ATP = 4-phospho-L-aspartate + ADP [RHEA:23776]
  L-homoserine + NAD(+) = L-aspartate 4-semialdehyde + NADH + H(+) [RHEA:15757]
  L-homoserine + NADP(+) = L-aspartate 4-semialdehyde + NADPH + H(+) [RHEA:15761]
Step 2 of 4: aspartate-semialdehyde dehydrogenase (EC 1.2.1.11). Genes: asd (FTN_0524, A0Q5A4)
  L-aspartate 4-semialdehyde + phosphate + NADP(+) = 4-phospho-L-aspartate + NADPH + H(+) [RHEA:24284]

Sub-pathway: L-lysine from DL-2,6-diaminopimelate
Step 1 of 1: diaminopimelate decarboxylase (EC 4.1.1.20). Genes: lysA (FTN_1530, A0Q830)
  meso-2,6-diaminopimelate + H(+) = L-lysine + CO2 [RHEA:15101]

Pathway: L-lysine biosynthesis via DAP pathway (amino-acid biosynthesis) in Francisella tularensis subsp. novicida U112.
